CRISPR-Cas system in Hoeflea sp. IMCC20628

Genome GCF_001011155.1 (Alphaproteobacteria); 1 of 46 orthologous groups present.

- Csa3, CRISPR-associated protein Csa3, CARF domain (COG3415): IMCC20628_RS08095 (WP_047029804.1, 125 aa), IMCC20628_RS23195 (WP_047032953.1, 124 aa), IMCC20628_RS23315 (WP_082128386.1, 262 aa), IMCC20628_RS23900 (WP_047033126.1, 359 aa), IMCC20628_RS24500 (WP_156174369.1, 318 aa), IMCC20628_RS24535 (WP_156174391.1, 318 aa), IMCC20628_RS24590 (WP_082128003.1, 356 aa)
Not found in this genome: Cas3 (COG1203), Csm5 (COG1332), Cmr4 (COG1336), Csm3 (COG1337), Cas2 (COG1343), Cas10 (COG1353), Cmr1 (COG1367), Csm2 (COG1421), Cas4 (COG1468), Csx1 (COG1517), Cas1 (COG1518), Csm4 (COG1567), Cas6 (COG1583), Cmr6 (COG1604), Cas5 (COG1688), Cmr3 (COG1769), Cas7 (COG1857), Cas3 (COG2254), Cmr5 (COG3337), Cas9 (COG3513), Cas7 (COG3649), Csm6 (COG4006), Cas4 (COG4343), Cas6a (COG5551), Cas10d (COG5930), Cas12a (COG5931), Cas3f (COG5932), Cas5f (COG5933), Cas6e (COG5934), Cas6f (COG5935), Cas7f (COG5936), Cas8a4 (COG5937), Cas8b1 (COG5938), Cas8b2 (COG5939), Cas8b3 (COG5940), Cas8c (COG5941), Cas8e (COG5942), Cas8f (COG5943), Cas8g1 (COG5944), Csb1gr7 (COG5945), Csb5gr5 (COG5946), Csc1gr5 (COG5947), Csc2gr7 (COG5948), Cse2gr11 (COG5949), Csx10gr5 (COG5950)
